A KEGG organism pathway
Organism: Desmodus rotundus (common vampire bat) (Eukaryotes > Animals > Mammals > Chiroptera)
Projected from a reference pathway through KEGG orthologs, so not all of it need apply to this organism.

[Interactions and regulation (reference wiring, genes placed by orthology)]
  RAPGEF4/RAPGEF3 activates the complex of RAP1A/RAP1B + RASSF5.
  The complex of RAP1A/RAP1B + RASSF5 activates the complex of ITGB1 + ITGA4, the complex of ITGAL + ITGB2 and the complex of ITGAM + ITGB2.
  The complex of ITGAL + ITGB2 activates VAV2/VAV1/VAV3.
  The complex of ITGAL + ITGB2 acts indirectly on PTK2B.
  VAV2/VAV1/VAV3 activates RHOA/112307557 [RHOA].
  RHOA/112307557 [RHOA] activates ROCK1/ROCK2.
  ROCK1/ROCK2 activates MYL2 group (MYL2, MYL5, MYL7, MYL9, MYL10, MYL11, 112310708 [MYL2], 112322715 [MYL12], 112322716 [MYL12]).
  PTK2B acts indirectly on VAV2/VAV1/VAV3.
  VAV2/VAV1/VAV3 activates RAC2, CDC42 and RAC1.
  JAM3 binds the complex of ITGB2 + ITGAM.
  F11R binds the complex of ITGB2 + ITGAL.
  VCAM1 binds the complex of ITGB1 + ITGA4 and MSN/EZR.
  VCAM1 acts indirectly on PIK3CD group (PIK3CD, PIK3CA, PIK3CB, PIK3R2, PIK3R3, PIK3R1).
  MSN/EZR acts indirectly on ACTG1/ACTB.
  PIK3CD group acts indirectly on RAC1.
  RAC1 activates the complex of CYBB + CYBA + NCF2 + NCF1 + NCF4.
  MSN/EZR binds ICAM1.
  ICAM1 binds the complex of ITGAL + ITGB2.
  ICAM1 activates PLCG1/PLCG2.
  ICAM1 acts indirectly on RHOA/112307557 [RHOA].
  RHOA/112307557 [RHOA] acts indirectly on PXN and BCAR1.
  ROCK1/ROCK2 activates MYL2 group by phosphorylation.
  MYL2 group activates ACTG1/ACTB.
  ACTG1/ACTB binds CTNNA2/CTNNA3/CTNNA1.
  CTNNA2/CTNNA3/CTNNA1 binds CTNNB1.
  THY1 binds the complex of ITGAM + ITGB2.
  THY1 inhibits ARHGAP35/ARHGAP5.
  ARHGAP35/ARHGAP5 inhibits RHOA/112307557 [RHOA].
  CXCL12 binds CXCR4.
  CXCR4 binds GNAI1/GNAI2/GNAI3.
  CXCR4 acts indirectly on PTK2B.
  GNAI1/GNAI2/GNAI3 activates PIK3CD group.
  PIK3CD group activates ITK/TXK.
  ITK/TXK activates VAV2/VAV1/VAV3.
  JAM2 binds the complex of ITGB1 + ITGA4.
  CD99L2/CD99 binds CD99L2/CD99.
  PECAM1 binds CTNNB1.
  PECAM1 dissociates from PECAM1.
  PRKCA/PRKCB/PRKCG acts indirectly on PXN and BCAR1.
  RAP1A/RAP1B inhibits RHOA/112307557 [RHOA] and SIPA1.
  RAP1A/RAP1B binds AFDN.
  CLDN2 group (CLDN2, CLDN20, CLDN6, CLDN9, CLDN19, CLDN16, CLDN1, CLDN5, CLDN17, CLDN8, CLDN14, CLDN11, CLDN23, CLDN22, CLDN7, CLDN18, CLDN10, CLDN34, CLDN25, CLDN3, CLDN4, CLDN15, CLDN12, OCLN, ESAM, 112306761 [CLDN]) binds CLDN2 group.
  CDH5 binds CTNND1 and CTNNB1.
  CDH5 dissociates from CDH5.

[Genes]
  PIK3CD (112299448): phosphatidylinositol 4,5-bisphosphate 3-kinase catalytic subunit delta isoform [K00922; EC 2.7.1.153]
  PIK3CA (112307667): phosphatidylinositol 4,5-bisphosphate 3-kinase catalytic subunit alpha isoform [K00922; EC 2.7.1.153]
  PIK3CB (112310002): phosphatidylinositol 4,5-bisphosphate 3-kinase catalytic subunit beta isoform isoform X1 [K00922; EC 2.7.1.153]
  PLCG1 (112303845): 1-phosphatidylinositol 4,5-bisphosphate phosphodiesterase gamma-1 isoform X1 [K01116; EC 3.1.4.11]
  MMP2 (112296673): 72 kDa type IV collagenase [K01398; EC 3.4.24.24]
  MMP9 (112304108): matrix metalloproteinase-9 [K01403; EC 3.4.24.35]
  CTNNB1 (112309496): catenin beta-1 [K02105]
  PIK3R2 (112305224): phosphatidylinositol 3-kinase regulatory subunit beta [K02649]
  PIK3R3 (112314466): phosphoinositide-3-kinase regulatory subunit alpha/beta/delta [K02649]
  PIK3R1 (112321016): phosphatidylinositol 3-kinase regulatory subunit alpha isoform X1 [K02649]
  PRKCA (112316515): protein kinase C alpha type [K02677; EC 2.7.11.13]
  CXCR4 (112313099): C-X-C chemokine receptor type 4 [K04189]
  RAPGEF4 (112305728): rap guanine nucleotide exchange factor 4 isoform X1 [K04351]
  RAP1A (112313714): ras-related protein Rap-1A [K04353]
  RAC1 (112319549): ras-related C3 botulinum toxin substrate 1 [K04392]
  CDC42 (112299195): cell division control protein 42 homolog isoform X1 [K04393]
  MAPK14 (112302047): mitogen-activated protein kinase 14 isoform X1 [K04441; EC 2.7.11.24]
  MAPK13 (112302140): mitogen-activated protein kinase 13 [K04441; EC 2.7.11.24]
  MAPK12 (112321896): mitogen-activated protein kinase 12 [K04441; EC 2.7.11.24]
  MAPK11 (112322057): mitogen-activated protein kinase 11-like [K04441; EC 2.7.11.24]
  112307557: transforming protein RhoA-like isoform X1 [K04513]
  RHOA (112309492): transforming protein RhoA [K04513]
  ROCK1 (112322916): rho-associated protein kinase 1 isoform X1 [K04514; EC 2.7.11.39]
  GNAI1 (112303430): guanine nucleotide-binding protein G(i) subunit alpha-1 [K04630]
  GNAI2 (112309828): guanine nucleotide-binding protein G(i) subunit alpha-2 [K04630]
  GNAI3 (112313520): guanine nucleotide-binding protein G(k) subunit alpha [K04630]
  CTNND1 (112320315): catenin (cadherin-associated protein), delta 1 [K05690]
  CTNNA2 (112303037): catenin alpha-2 isoform X1 [K05691]
  CTNNA3 (112305459): catenin alpha-3 [K05691]
  CTNNA1 (112318124): catenin alpha-1 [K05691]
  ACTG1 (112298712): actin, cytoplasmic 2 [K05692]
  ACTB (112319437): actin, cytoplasmic 1 [K05692]
  ACTN1 (112311182): alpha-actinin-1 isoform X1 [K05699]
  ACTN4 (112320200): alpha-actinin-4 [K05699]
  VCL (112305432): vinculin isoform X1 [K05700]
  AFDN (112297167): afadin isoform X1 [K05702]
  ITGAL (112304654): integrin alpha-L isoform X1 [K05718]
  ITGB1 (112317701): integrin beta-1 [K05719]
  BCAR1 (112300743): breast cancer anti-estrogen resistance 1 [K05726]
  VAV2 (112306573): guanine nucleotide exchange factor VAV2 [K05730]
  VAV1 (112312402): proto-oncogene vav [K05730]
  VAV3 (112313799): guanine nucleotide exchange factor VAV3 [K05730]
  ARHGAP35 (112312950): glucocorticoid receptor DNA-binding factor 1 [K05732]
  PXN (112310483): paxillin [K05760]
  MSN (112300123): moesin [K05763]
  PLCG2 (112300725): 1-phosphatidylinositol 4,5-bisphosphate phosphodiesterase gamma-2 [K05859; EC 3.1.4.11]
  PTK2B (112312413): protein-tyrosine kinase 2-beta [K05871; EC 2.7.10.2]
  CLDN2 (112296885): claudin-2 [K06087]
  CLDN20 (112297137): claudin-20 [K06087]
  CLDN6 (112298480): claudin-6 [K06087]
  CLDN9 (112298481): claudin-9 [K06087]
  CLDN19 (112299540): claudin-19 [K06087]
  CLDN16 (112300910): LOW QUALITY PROTEIN: claudin-16 [K06087]
  CLDN1 (112300966): claudin-1 [K06087]
  CLDN5 (112301928): claudin-5 [K06087]
  CLDN17 (112304019): claudin-17 [K06087]
  CLDN8 (112304029): claudin-8 [K06087]
  CLDN14 (112304110): claudin-14 [K06087]
  CLDN11 (112304835): claudin-11 [K06087]
  CLDN23 (112306681): LOW QUALITY PROTEIN: claudin-23 [K06087]
  CLDN22 (112306760): claudin-22 [K06087]
  112306761: putative claudin-24 [K06087]
  CLDN7 (112308639): claudin-7 [K06087]
  CLDN18 (112309977): claudin-18 isoform X1 [K06087]
  CLDN10 (112312321): claudin-10 isoform X1 [K06087]
  CLDN34 (112313306): claudin-34 [K06087]
  CLDN25 (112314173): putative claudin-25 [K06087]
  CLDN3 (112314877): claudin-3 [K06087]
  CLDN4 (112314881): claudin-4 [K06087]
  CLDN15 (112315055): claudin-15 [K06087]
  CLDN12 (112319875): claudin-12 [K06087]
  OCLN (112321073): occludin isoform X1 [K06088]
  F11R (112322961): junctional adhesion molecule A [K06089]
  VASP (112312938): vasodilator-stimulated phosphoprotein isoform X1 [K06274]
  ITGAM (112304783): integrin alpha-M [K06461]
  ITGB2 (112304402): integrin beta-2 [K06464]
  PECAM1 (112316264): platelet endothelial cell adhesion molecule isoform X1 [K06471]
  ITGA4 (112305817): integrin alpha-4 [K06483]
  ICAM1 (112301541): intercellular adhesion molecule 1 [K06490]
  THY1 (112314314): thy-1 membrane glycoprotein [K06514]
  CD99L2 (112296320): CD99 antigen-like protein 2 isoform X1 [K06520]
  CD99 (112313323): CD99 antigen isoform X1 [K06520]
  VCAM1 (112314077): vascular cell adhesion protein 1 [K06527]
  CDH5 (112300671): cadherin-5 [K06533]
  JAM2 (112304482): junctional adhesion molecule B [K06735]
  JAM3 (112301929): junctional adhesion molecule C [K06785]
  ESAM (112301890): endothelial cell-selective adhesion molecule [K06787]
  PTPN11 (112310448): tyrosine-protein phosphatase non-receptor type 11 [K07293; EC 3.1.3.48]
  ITK (112319647): tyrosine-protein kinase ITK/TSK [K07363; EC 2.7.10.2]
  RAP1B (112318977): ras-related protein Rap-1b [K07836]
  RAC2 (112321719): ras-related C3 botulinum toxin substrate 2 [K07860]
  RHOH (112316903): Ras homolog gene family, member H [K07873]
  EZR (112297289): LOW QUALITY PROTEIN: ezrin [K08007]
  CYBA (112300849): cytochrome b-245 light chain [K08009]
  NCF2 (112296739): neutrophil cytosol factor 2 isoform X1 [K08010]
  NCF1 (112314894): neutrophil cytosol factor 1 [K08011]
  NCF4 (112321854): neutrophil cytosol factor 4 [K08012]
  SIPA1 (112317265): signal-induced proliferation-associated gene 1 [K08013]
  RAPGEF3 (112318292): rap guanine nucleotide exchange factor 3 isoform X1 [K08014]
  RASSF5 (112318237): Ras association domain-containing protein 5 [K08015]
  TXK (112316863): tyrosine-protein kinase TXK [K08016; EC 2.7.10.2]
  CXCL12 (112305553): C-X-C motif chemokine 12 [K10031]
  MYL2 (112310679): myosin regulatory light chain 2, ventricular/cardiac muscle isoform [K10351]
  112310708: myosin regulatory light chain 2, ventricular/cardiac muscle isoform-like [K10351]
  MYL5 (112316654): myosin light chain 5 [K12753]
  MYL7 (112306911): LOW QUALITY PROTEIN: myosin regulatory light chain 2, atrial isoform [K12754]
  MYL9 (112303838): myosin regulatory light polypeptide 9 [K12755]
  MYL10 (112314752): myosin regulatory light chain 10 [K12756]
  112322715: myosin regulatory light chain 12B [K12757]
  112322716: myosin regulatory light polypeptide 9 [K12757]
  MYL11 (112304819): myosin regulatory light chain 2, skeletal muscle isoform isoform X1 [K12758]
  ARHGAP5 (112296537): Rho GTPase-activating protein 5 [K13709]
  ROCK2 (112297718): rho-associated protein kinase 2 isoform X1 [K17388; EC 2.7.11.39]
  PRKCB (112304830): protein kinase C beta type [K19662; EC 2.7.11.13]
  PRKCG (112321262): protein kinase C gamma type [K19663; EC 2.7.11.13]
  CYBB (112307613): cytochrome b-245 heavy chain [K21421; EC 1.-.-.-]

Name of this pathway: Leukocyte transendothelial migration - Desmodus rotundus (common vampire bat)
KEGG pathway dro04670
Class: Organismal Systems > Immune system
